Organism: Brucella pseudogrignonensis. Proteins placed by automatic annotation (unreviewed entries).

Sub-pathway: dimethylallyl diphosphate from (2E)-4-hydroxy-3-methylbutenyl diphosphate
Step 1 of 1: 4-hydroxy-3-methylbut-2-enyl diphosphate reductase (EC 1.17.7.4). Genes: ispH (CEV34_2104, A0A1A9FJV2)
  isopentenyl diphosphate + 2 oxidized [2Fe-2S]-[ferredoxin] + H2O = (2E)-4-hydroxy-3-methylbut-2-enyl diphosphate + 2 reduced [2Fe-2S]-[ferredoxin] + 2 H(+) [RHEA:24488]
  dimethylallyl diphosphate + 2 oxidized [2Fe-2S]-[ferredoxin] + H2O = (2E)-4-hydroxy-3-methylbut-2-enyl diphosphate + 2 reduced [2Fe-2S]-[ferredoxin] + 2 H(+) [RHEA:24825]

Pathway: dimethylallyl diphosphate biosynthesis (isoprenoid biosynthesis) in Brucella pseudogrignonensis.
